FMN biosynthesis in Aquimonas voraii

Class: Cofactor biosynthesis. Proteins placed by automatic annotation (unreviewed entries).

Sub-pathway: FMN from riboflavin (ATP route)
Step 1 of 1: riboflavin kinase (EC 2.7.1.26); FAD synthase (EC 2.7.7.2). Genes: SAMN04488509_10733 (A0A1G6XKQ5)
  riboflavin + ATP = FMN + ADP + H(+) [RHEA:14357]
  FMN + ATP + H(+) = FAD + diphosphate [RHEA:17237]
